Organism: Cenchrus purpureus
Source: MapMan bin assignment (PLAZA 5.0)

Genes assigned to this bin (3):
- GWHGAORA004221
- GWHGAORA004252
- GWHGAORA039167

MapMan bin: Nucleotide metabolism > purines > salvage pathway > hypoxanthine/guanine phosphoribosyltransferase
Identifier: 6.1.3.2
Parent bin: Nucleotide metabolism > purines > salvage pathway
